Organism: Paracoccus contaminans. Proteins placed by automatic annotation (unreviewed entries).

Sub-pathway: sulfite from sulfate
Step 1 of 3: sulfate adenylyltransferase (EC 2.7.7.4); adenylyl-sulfate kinase (EC 2.7.1.25). Genes: cysC (B0A89_09985, A0A1W6CYH7)
  sulfate + ATP + H(+) = adenosine 5'-phosphosulfate + diphosphate [RHEA:18133]
  adenosine 5'-phosphosulfate + ATP = 3'-phosphoadenylyl sulfate + ADP + H(+) [RHEA:24152]

Pathway: hydrogen sulfide biosynthesis (sulfur metabolism) in Paracoccus contaminans.
